Pathway: Various types of N-glycan biosynthesis - Chelonia mydas (green sea turtle)
KEGG pathway cmy00513
Organism: Chelonia mydas (green sea turtle) (Eukaryotes > Animals > Reptiles > Testudines)
Derived from the reference map by orthology, which does not show that the pathway is active here.
Class: Metabolism > Glycan biosynthesis and metabolism

## Reactions
* (Glc)3 (GlcNAc)2 (Man)9 (PP-Dol)1 + Protein asparagine => Dolichyl diphosphate + (Glc)3 (GlcNAc)2 (Man)9 (Asn)1. Protein asparagine + G00008 <=> Dolichyl diphosphate + G00009 (R05976, EC 2.4.99.18). Catalysed by dolichyl-diphosphooligosaccharide---protein glycosyltransferase subunit 4: OST4 (119565723); dolichyl-diphosphooligosaccharide---protein glycosyltransferase: STT3B (102932718), STT3A (102945433); dolichyl-diphosphooligosaccharide---protein glycosyltransferase subunit 1 (ribophorin I): RPN1 (102945403); dolichyl-diphosphooligosaccharide---protein glycosyltransferase subunit 2 (ribophorin II): RPN2 (102939049); dolichyl-diphosphooligosaccharide---protein glycosyltransferase subunit DAD1/OST2: DAD1 (114022273); dolichyl-diphosphooligosaccharide---protein glycosyltransferase subunit DDOST/WBP1: DDOST (102939622); dolichyl-diphosphooligosaccharide---protein glycosyltransferase subunit MAGT1/TUSC3: TUSC3 (102945128), MAGT1 (102946546); oligosaccharyltransferase complex subunit OSTC: OSTC (102930917); transmembrane protein 258: TMEM258 (114020389); dolichyl-diphosphooligosaccharide--protein glycosyltransferase subunit KCP2: KRTCAP2 (102943078).
* (GlcNAc)2 (Man)9 (Asn)1 => (GlcNAc)2 (Man)8 (Asn)1. H2O + G00011 <=> D-Mannose + G10694 (R06722, EC 3.2.1.209). Catalysed by endoplasmic reticulum Man9GlcNAc2 1,2-alpha-mannosidase: MAN1B1 (102942408).
* (GlcNAc)2 (Man)8 (Asn)1 => (GlcNAc)2 (Man)5 (Asn)1. G10694 + 3 H2O <=> G00012 + 3 D-Mannose (R12479, EC 3.2.1.113). Catalysed by mannosyl-oligosaccharide alpha-1,2-mannosidase: MAN1C1 (102930970), MAN1A2 (102934433), MAN1A1 (102944110).
* (GlcNAc)2 (Man)5 (Asn)1 => (GlcNAc)3 (Man)5 (Asn)1. UDP-N-acetyl-D-glucosamine + G00012 <=> UDP + G00013 (R05983, EC 2.4.1.101). Catalysed by alpha-1,3-mannosyl-glycoprotein beta-1,2-N-acetylglucosaminyltransferase: MGAT1 (102938441).
* (GlcNAc)3 (Man)5 (Asn)1 => (GlcNAc)3 (Man)3 (Asn)1. G00013 + 2 H2O <=> G00014 + 2 alpha-D-Mannose (R05984, EC 3.2.1.114). Catalysed by alpha-mannosidase II: MAN2A2 (102941559), MAN2A1 (102944199).
* (GlcNAc)3 (Man)3 (Asn)1 => (GlcNAc)4 (Man)3 (Asn)1. UDP-N-acetyl-D-glucosamine + G00014 <=> UDP + G00015 (R05985, EC 2.4.1.143). Catalysed by alpha-1,6-mannosyl-glycoprotein beta-1,2-N-acetylglucosaminyltransferase: MGAT2 (102939955).
* (GlcNAc)4 (Man)3 (Asn)1 => Core fucose. GDP-L-fucose + G00015 <=> GDP + Core fucose (R05988, EC 2.4.1.68). Catalysed by glycoprotein 6-alpha-L-fucosyltransferase: FUT8 (102936338).
* Core fucose => (Gal)2 (GlcNAc)4 (LFuc)1 (Man)3 (Asn)1. 2 UDP-D-galactose + Core fucose <=> 2 UDP + G00017 (R05989, EC 2.4.1.38). Catalysed by beta-1,4-galactosyltransferase 1: B4GALT1 (102942662); beta-1,4-galactosyltransferase 2: B4GALT2 (102941864); beta-1,4-galactosyltransferase 3: 102937186, B4GALT3 (102937222).
* (GlcNAc)3 (Man)3 (Asn)1 => (GlcNAc)3 (LFuc)1 (Man)3 (Asn)1. GDP-L-fucose + G00014 <=> GDP + G10770 (R09319, EC 2.4.1.68). Catalysed by glycoprotein 6-alpha-L-fucosyltransferase: FUT8.
* (Gal)1 (GlcNAc)3 (LFuc)1 (Man)3 (Asn)1 => (Gal)1 (GlcNAc)2 (LFuc)1 (Man)3 (Asn)1. G13057 + H2O <=> N-Acetyl-D-glucosamine + G13058 (R09323, EC 3.2.1.52). Catalysed by hexosaminidase: HEXD (102935941), 102947365.
* UDP-N-acetyl-D-glucosamine + N-Acetyl-D-glucosaminyldiphosphodolichol <=> UDP + N,N'-Chitobiosyldiphosphodolichol (R05970, EC 2.4.1.141). Catalysed by beta-1,4-N-acetylglucosaminyltransferase: 102943936, 119567048; beta-1,4-N-acetylglucosaminyltransferase: ALG14 (102932605).
* GDP-D-mannose + N,N'-Chitobiosyldiphosphodolichol <=> GDP + G00003 (R05972, EC 2.4.1.142). Catalysed by beta-1,4-mannosyltransferase: ALG1 (102944470).
* GDP-D-mannose + G00003 <=> GDP + G00004 (R05973, EC 2.4.1.132). Catalysed by alpha-1,3/alpha-1,6-mannosyltransferase: ALG2 (102940919).
* UDP-N-acetyl-D-glucosamine + G00015 <=> UDP + G00020 (R05987, EC 2.4.1.145). Catalysed by alpha-1,3-mannosylglycoprotein beta-1,4-N-acetylglucosaminyltransferase A/B: MGAT4D (102942087), MGAT4A (102942554), MGAT4B (102943968).
* G00005 + GDP-D-mannose <=> G10526 + GDP (R06127, EC 2.4.1.131). Catalysed by alpha-1,2-mannosyltransferase: ALG11 (102937670).
* G10526 + GDP-D-mannose <=> G00006 + GDP (R06128, EC 2.4.1.131). Catalysed by alpha-1,2-mannosyltransferase: ALG11.
* GDP-D-mannose + G00004 <=> GDP + G00005 (R06238, EC 2.4.1.257). Catalysed by alpha-1,3/alpha-1,6-mannosyltransferase: ALG2.
* Dolichyl phosphate D-mannose + G00006 <=> Dolichyl phosphate + G10595 (R06258, EC 2.4.1.258). Catalysed by alpha-1,3-mannosyltransferase: ALG3 (102937300).
* Dolichyl phosphate D-mannose + G10596 <=> Dolichyl phosphate + G10597 (R06260, EC 2.4.1.260). Catalysed by alpha-1,6-mannosyltransferase: ALG12 (102931282).
* Dolichyl phosphate D-mannose + G10597 <=> Dolichyl phosphate + G00007 (R06261, EC 2.4.1.261). Catalysed by alpha-1,2-mannosyltransferase: ALG9 (102934700).

## Interactions and regulation (reference wiring, genes placed by orthology)
* MAN1B1 is linked to MAN1C1/MAN1A2/MAN1A1 (relation type not given).
* MAN1C1/MAN1A2/MAN1A1 is linked to MGAT1 (relation type not given).
* MGAT1 is linked to MAN2A2/MAN2A1 (relation type not given).
* MAN2A2/MAN2A1 is linked to MGAT2 (relation type not given).

## Other genes on the map
* ST3GAL3 (102937505): CMP-N-acetylneuraminate-beta-1,4-galactoside alpha-2,3-sialyltransferase isoform X2 [K00781; EC 2.4.3.6]
* B4GALNT3 (102944252): beta-1,4-N-acetylgalactosaminyltransferase 3 [K09656; EC 2.4.1.244]
* B4GALNT4 (102948034): N-acetyl-beta-glucosaminyl-glycoprotein 4-beta-N-acetylgalactosaminyltransferase 1 isoform X1 [K09657; EC 2.4.1.244]
* CHST8 (102938177): carbohydrate 4-sulfotransferase 8 [K09672; EC 2.8.2.-]
* CHST9 (102942706): carbohydrate 4-sulfotransferase 9 [K09673; EC 2.8.2.-]
* HEXB (102931544): beta-hexosaminidase subunit beta [K12373; EC 3.2.1.52]
* HEXA (102945481): beta-hexosaminidase subunit alpha isoform X1 [K12373; EC 3.2.1.52]
* 102934016: alpha-1,3-mannosyl-glycoprotein 4-beta-N-acetylglucosaminyltransferase C-like isoform X1 [K13748; EC 2.4.1.201, 2.4.1.145]
* 102938060: alpha-1,6-mannosyl-glycoprotein 4-beta-N-acetylglucosaminyltransferase isoform X2 [K13748; EC 2.4.1.201, 2.4.1.145]
* MGAT4C (102941733): alpha-1,3-mannosyl-glycoprotein 4-beta-N-acetylglucosaminyltransferase C [K13748; EC 2.4.1.201, 2.4.1.145]

## Modules complete in this genome
* N-glycosylation by oligosaccharyltransferase (M00072)
